Organism: Aphidius gifuensis. Proteins placed by automatic annotation (unreviewed entries).

Sub-pathway: 5-amino-1-(5-phospho-D-ribosyl)imidazole from N(2)-formyl-N(1)-(5-phospho-D-ribosyl)glycinamide
Step 1 of 2: phosphoribosylformylglycinamidine synthase (EC 6.3.5.3). Genes: HCN44_002161 (A0A835CUU6)
  N(2)-formyl-N(1)-(5-phospho-beta-D-ribosyl)glycinamide + L-glutamine + ATP + H2O = 2-formamido-N(1)-(5-O-phospho-beta-D-ribosyl)acetamidine + L-glutamate + ADP + phosphate + H(+) [RHEA:17129]
Step 2 of 2: phosphoribosylformylglycinamidine cyclo-ligase (EC 6.3.3.1); phosphoribosylamine--glycine ligase (EC 6.3.4.13); phosphoribosylglycinamide formyltransferase 1 (EC 2.1.2.2). Genes: HCN44_004611 (A0A834Y121)
  2-formamido-N(1)-(5-O-phospho-beta-D-ribosyl)acetamidine + ATP = 5-amino-1-(5-phospho-beta-D-ribosyl)imidazole + ADP + phosphate + H(+) [RHEA:23032]
  5-phospho-beta-D-ribosylamine + glycine + ATP = N(1)-(5-phospho-beta-D-ribosyl)glycinamide + ADP + phosphate + H(+) [RHEA:17453]
  N(1)-(5-phospho-beta-D-ribosyl)glycinamide + (6R)-10-formyltetrahydrofolate = N(2)-formyl-N(1)-(5-phospho-beta-D-ribosyl)glycinamide + (6S)-5,6,7,8-tetrahydrofolate + H(+) [RHEA:15053]

Sub-pathway: 5-amino-1-(5-phospho-D-ribosyl)imidazole-4-carboxamide from 5-amino-1-(5-phospho-D-ribosyl)imidazole-4-carboxylate
Step 2 of 2: adenylosuccinate lyase (EC 4.3.2.2). Genes: HCN44_005821 (A0A834XVR9)
  N(6)-(1,2-dicarboxyethyl)-AMP = fumarate + AMP [RHEA:16853]
  (2S)-2-[5-amino-1-(5-phospho-beta-D-ribosyl)imidazole-4-carboxamido]succinate = 5-amino-1-(5-phospho-beta-D-ribosyl)imidazole-4-carboxamide + fumarate [RHEA:23920]

Sub-pathway: IMP from 5-formamido-1-(5-phospho-D-ribosyl)imidazole-4-carboxamide
Step 1 of 1: IMP cyclohydrolase (EC 3.5.4.10); phosphoribosylaminoimidazolecarboxamide formyltransferase (EC 2.1.2.3). Genes: HCN44_006775 (A0A834XY32)
  IMP + H2O = 5-formamido-1-(5-phospho-D-ribosyl)imidazole-4-carboxamide [RHEA:18445]
  (6R)-10-formyltetrahydrofolate + 5-amino-1-(5-phospho-beta-D-ribosyl)imidazole-4-carboxamide = 5-formamido-1-(5-phospho-D-ribosyl)imidazole-4-carboxamide + (6S)-5,6,7,8-tetrahydrofolate [RHEA:22192]
  10-formyldihydrofolate + 5-amino-1-(5-phospho-beta-D-ribosyl)imidazole-4-carboxamide = 5-formamido-1-(5-phospho-D-ribosyl)imidazole-4-carboxamide + 7,8-dihydrofolate [RHEA:59144]

Sub-pathway: N(1)-(5-phospho-D-ribosyl)glycinamide from 5-phospho-alpha-D-ribose 1-diphosphate
Step 1 of 2: amidophosphoribosyltransferase (EC 2.4.2.14). Genes: HCN44_008643 (A0A835CMN0)
  5-phospho-beta-D-ribosylamine + L-glutamate + diphosphate = 5-phospho-alpha-D-ribose 1-diphosphate + L-glutamine + H2O [RHEA:14905]

Not placed at a step:
Other members. Genes: HCN44_003159 (A0A834XKI1)

Pathway: IMP biosynthesis via de novo pathway (purine metabolism) in Aphidius gifuensis.
